Organism: Trochodendron aralioides
Source: MapMan bin assignment (PLAZA 5.0)

Genes assigned to this bin (19):
TAR371G0713, TAR376G0295, TAR381G0913, TAR636G1254, TAR362G1029, TAR369G1074, TAR374G1023, TAR629G3395, TAR628G0681, TAR624G1178, TAR371G0870, TAR628G1363, TAR629G3107, TAR383G0597, TAR623G0887, TAR628G0146, TAR628G1589, TAR383G0795, TAR376G1026

MapMan bin: Protein modification > phosphorylation > TKL protein kinase superfamily > protein kinase (LysM)
Identifier: 18.4.1.21
Parent bin: Protein modification > phosphorylation > TKL protein kinase superfamily
